MapMan bin: RNA processing > pre-mRNA splicing > spliceosome assembly and disassembly > RNA helicase activities > RNA helicase (Prp2)
Species: Carpinus fangiana
Database: MapMan bin assignment (PLAZA 5.0)
Identifier: 16.2.7.1.5
Parent bin: RNA processing > pre-mRNA splicing > spliceosome assembly and disassembly > RNA helicase activities

Genes assigned to this bin (2):
- Cfa004955
- Cfa019308
